Glycolysis in Acetivibrio straminisolvens JCM 21531

Class: Carbohydrate degradation. Proteins placed by automatic annotation (unreviewed entries).

Sub-pathway: D-glyceraldehyde 3-phosphate and glycerone phosphate from D-glucose
Step 2 of 4: glucose-6-phosphate isomerase (EC 5.3.1.9). Genes: pgi (JCM21531_332, W4V0J0), pgi (JCM21531_333, W4V1A6)
  alpha-D-glucose 6-phosphate = beta-D-fructose 6-phosphate [RHEA:11816]
Step 3 of 4: diphosphate--fructose-6-phosphate 1-phosphotransferase (EC 2.7.1.90). Genes: pfp (JCM21531_1677, W4V459)
  beta-D-fructose 6-phosphate + diphosphate = beta-D-fructose 1,6-bisphosphate + phosphate + H(+) [RHEA:13613]
Step 3 of 4: 6-phosphofructokinase (EC 2.7.1.11). Genes: pfkA (JCM21531_3275, W4VAE3)
  beta-D-fructose 6-phosphate + ATP = beta-D-fructose 1,6-bisphosphate + ADP + H(+) [RHEA:16109]

Sub-pathway: D-glyceraldehyde 3-phosphate from glycerone phosphate
Step 1 of 1: triose-phosphate isomerase (EC 5.3.1.1). Genes: tpiA (JCM21531_1581, W4V4P3)
  D-glyceraldehyde 3-phosphate = dihydroxyacetone phosphate [RHEA:18585]

Sub-pathway: pyruvate from D-glyceraldehyde 3-phosphate
Step 2 of 5: phosphoglycerate kinase (EC 2.7.2.3). Genes: pgk (JCM21531_1580, W4V3W8)
  (2R)-3-phosphoglycerate + ATP = (2R)-3-phospho-glyceroyl phosphate + ADP [RHEA:14801]
Step 3 of 5: phosphoglycerate mutase (2,3-diphosphoglycerate-dependent) (EC 5.4.2.11); phosphoglycerate mutase (2,3-diphosphoglycerate-independent) (EC 5.4.2.12). Genes: JCM21531_1582 (W4V4S2), JCM21531_1583 (W4V5S2)
  (2R)-2-phosphoglycerate = (2R)-3-phosphoglycerate [RHEA:15901]
Step 4 of 5: phosphopyruvate hydratase (EC 4.2.1.11). Genes: eno (JCM21531_1587, W4V4S5)
  (2R)-2-phosphoglycerate = phosphoenolpyruvate + H2O [RHEA:10164]

Not placed at a step:
Other members. Genes: JCM21531_1588 (W4V5S7)
